Clusters of the STRING functional association network
Organism: Juglans regia

Mixed, incl. Phospholipase A1 activity, and Mitochondrial mRNA modification: LOC108985186, LOC108995418, LOC108997303, LOC109020778, LOC109022010
Oligosaccharyltransferase complex: LOC108987806, LOC108998103, LOC109012423, LOC109022014, LOC109022245
Mixed, incl. VWA / Hh  protein intein-like, and Phospholipase A1-II: LOC108984477, LOC108989140, LOC108990326, LOC109002740, LOC109012865
Mixed, incl. F-box protein EID1-like, and Protein DMP: LOC108980199, LOC108982280, LOC108983074, LOC108988853, LOC108989404, LOC108999958, LOC109007272, LOC109008501, LOC109008946, LOC109010920, LOC109011353, LOC109011850, LOC109014800, LOC109016848, LOC109018728, LOC109020464
Mixed, incl. F-box protein EID1-like, and Protein DMP: LOC108980199, LOC108982280, LOC108988853, LOC108989404, LOC108999958, LOC109008501, LOC109008946, LOC109010920, LOC109011353, LOC109014800, LOC109016848
Mixed, incl. F-box protein EID1-like, and Protein of unknown function DUF716: LOC108989404, LOC108999958, LOC109008946, LOC109010920, LOC109014800
F-box protein EID1-like, and AIR12, DOMON domain: LOC108980199, LOC108988853, LOC109008501, LOC109011353, LOC109016848
Mixed, incl. Root cap, and Temperature compensation of the circadian clock: LOC108983074, LOC109007272, LOC109011850, LOC109018728, LOC109020464
Mixed, incl. Fanconi anaemia nuclear complex, and Thiol S-methyltransferase activity: LOC108981989, LOC108987677, LOC108987862, LOC108993588, LOC108994717, LOC108995377, LOC109004662, LOC109005961, LOC109006076, LOC109008022, LOC109009310, LOC109009777, LOC109010125, LOC109010731, LOC109010736, LOC109016194, LOC109022032
Mixed, incl. Fanconi anaemia nuclear complex, and DNA polymerase binding: LOC108987862, LOC108993588, LOC108994717, LOC108995377, LOC109004662, LOC109005961, LOC109006076, LOC109008022, LOC109009777, LOC109010125, LOC109010731, LOC109022032
Mixed, incl. Fanconi anaemia nuclear complex, and Fanconi anaemia protein FancD2 nuclease: LOC108993588, LOC108994717, LOC109004662, LOC109006076, LOC109009777, LOC109022032
Mostly uncharacterized, incl. AtDRB-like, second double-stranded RNA binding domain, plant, and CCAAT/enhancer-binding protein C/EBP: LOC108980016, LOC108981419, LOC108982964, LOC108986600, LOC108988549, LOC108990159, LOC108991441, LOC108992459, LOC108995330, LOC108996532, LOC109001317, LOC109001869, LOC109002315, LOC109005547, LOC109007599, LOC109014295, LOC109015441, LOC109018241, LOC109018514, LOC109021576
Mostly uncharacterized, incl. CBM2/CBM3, carbohydrate-binding domain superfamily, and Uncharacterized membrane protein At1g16860-like: LOC108980016, LOC108986600, LOC108990159, LOC108996532, LOC109001317, LOC109002315, LOC109005547, LOC109014295, LOC109015441, LOC109018241, LOC109021576
Mixed, incl. AtDRB-like, second double-stranded RNA binding domain, plant, and BZR family: LOC108980016, LOC108996532, LOC109001317, LOC109015441, LOC109018241, LOC109021576
Mixed, incl. CBM2/CBM3, carbohydrate-binding domain superfamily, and Uncharacterized membrane protein At1g16860-like: LOC108986600, LOC108990159, LOC109002315, LOC109005547, LOC109014295
Mixed, incl. CCAAT/enhancer-binding protein C/EBP, and Uncharacterized protein At4g06598-like: LOC108981419, LOC108982964, LOC108988549, LOC109007599, LOC109018514
Mostly uncharacterized, incl. Zinc-finger of C2H2 type, and Domain unknown function DUF295: LOC108981676, LOC108983211, LOC108985467, LOC108987061, LOC108987447, LOC108988114, LOC108991812, LOC108993159, LOC108993387, LOC108994157, LOC108997070, LOC108997985, LOC109002007, LOC109003783, LOC109003785, LOC109004534, LOC109008624, LOC109021714, LOC109022059
Mixed, incl. Zinc-finger of C2H2 type, and GYF domain: LOC108985467, LOC108987061, LOC108993159, LOC108994157, LOC109003783, LOC109021714
Mixed, incl. Domain unknown function DUF295, and Leucine-rich repeat - CC (cysteine-containing) subfamily: LOC108981676, LOC108993387, LOC108997070, LOC109002007, LOC109008624
Mixed, incl. F-box associated domain, type 1, and POLYCHOME/GIGAS CELL1: LOC108981745, LOC108985332, LOC108985334, LOC108988493, LOC108989087, LOC108994479, LOC108997975, LOC108998785, LOC108999376, LOC109000111, LOC109000977, LOC109001778, LOC109001786, LOC109001791, LOC109001796, LOC109003512, LOC109006011, LOC109006487, LOC109007941, LOC109012352, LOC109012713, LOC109013770, LOC109020254, LOC109020336
Mixed, incl. F-box associated domain, type 1, and Neprosin: LOC108985332, LOC108985334, LOC108988493, LOC108994479, LOC108997975, LOC109001791, LOC109001796, LOC109003512, LOC109006011, LOC109007941, LOC109012352, LOC109013770, LOC109020336
Mixed, incl. F-box associated domain, type 1, and BTB/POZ domain-containing protein: LOC108988493, LOC108997975, LOC109001791, LOC109006011, LOC109012352
Mixed, incl. Tapetum determinant 1, and Specification of floral organ identity: LOC108985332, LOC108994479, LOC109003512, LOC109007941, LOC109013770, LOC109020336
Mixed, incl. POLYCHOME/GIGAS CELL1, and Rubber elongation factor: LOC108981745, LOC108989087, LOC108998785, LOC108999376, LOC109000111, LOC109000977, LOC109001778, LOC109001786, LOC109006487, LOC109012713, LOC109020254
Mixed, incl. POLYCHOME/GIGAS CELL1, and Temperature compensation of the circadian clock: LOC108981745, LOC108989087, LOC109000111, LOC109000977, LOC109001778
PADRE domain: LOC108992617, LOC108997318, LOC109007735, LOC109008619, LOC109017483
Mostly uncharacterized, incl. Minor groove of adenine-thymine-rich DNA binding, and Response to freezing: LOC108979079, LOC108981042, LOC108981482, LOC108982453, LOC108982616, LOC108984001, LOC108984319, LOC108985364, LOC108985986, LOC108988437, LOC108989295, LOC108989934, LOC108991021, LOC108991552, LOC108992112, LOC108992307, LOC108992454, LOC108992769, LOC108993000, LOC108993831, LOC108994350, LOC108995656, LOC108997285, LOC108997346, LOC109000346, LOC109000459, LOC109000460, LOC109000461, LOC109000463, LOC109000518, LOC109000758, LOC109001301, LOC109001857, LOC109002349, LOC109005001, LOC109005002, LOC109005366, LOC109006677, LOC109006704, LOC109006754, LOC109007714, LOC109008401, LOC109008970, LOC109009039, LOC109009455, LOC109010581, LOC109011284, LOC109012411, LOC109012740, LOC109014320, LOC109016064, LOC109018785, LOC109019202
Mostly uncharacterized, incl. Response to freezing, and ELYS-like domain: LOC108981042, LOC108981482, LOC108982453, LOC108982616, LOC108984001, LOC108984319, LOC108985364, LOC108985986, LOC108988437, LOC108989295, LOC108989934, LOC108991021, LOC108991552, LOC108992307, LOC108992454, LOC108992769, LOC108993831, LOC108994350, LOC108997346, LOC109000346, LOC109000518, LOC109000758, LOC109001301, LOC109001857, LOC109002349, LOC109005001, LOC109005002, LOC109005366, LOC109006677, LOC109007714, LOC109008970, LOC109009039, LOC109009455, LOC109010581, LOC109011284, LOC109014320, LOC109016064, LOC109019202
Mostly uncharacterized, incl. AT-hook motif nuclear-localized protein 15-29, and Protein of unknown function, DUF547: LOC108982453, LOC108982616, LOC108984001, LOC108984319, LOC108985364, LOC108985986, LOC108988437, LOC108991552, LOC108992307, LOC108992454, LOC108992769, LOC108993831, LOC108997346, LOC109000518, LOC109000758, LOC109001301, LOC109002349, LOC109005001, LOC109005002, LOC109005366, LOC109006677, LOC109007714, LOC109008970, LOC109009039, LOC109009455, LOC109010581, LOC109011284, LOC109014320, LOC109019202
Mixed, incl. AT-hook motif nuclear-localized protein 15-29, and Protein of unknown function, DUF547: LOC108982453, LOC108982616, LOC108984001, LOC108985986, LOC108991552, LOC108992307, LOC108992454, LOC108992769, LOC108993831, LOC108997346, LOC109000518, LOC109001301, LOC109005001, LOC109005002, LOC109005366, LOC109006677, LOC109007714, LOC109008970, LOC109009039, LOC109009455, LOC109010581, LOC109014320
Mixed, incl. AT-hook motif nuclear-localized protein 15-29, and Protein of unknown function, DUF547: LOC108982453, LOC108984001, LOC108991552, LOC108992454, LOC108992769, LOC108993831, LOC108997346, LOC109000518, LOC109001301, LOC109005001, LOC109005002, LOC109005366, LOC109006677, LOC109010581
Mixed, incl. Protein of unknown function, DUF547, and PHR1-like: LOC108984001, LOC108991552, LOC108992454, LOC108992769, LOC109005001, LOC109005002, LOC109010581
Mixed, incl. Tapetum determinant 1, and AT-hook motif nuclear-localized protein 15-29: LOC108982453, LOC108993831, LOC108997346, LOC109000518, LOC109001301, LOC109006677
Mixed, incl. Eukaryotic homologues of bacterial periplasmic substrate binding proteins., and UDP-glycosyltransferase family, conserved site: LOC108982616, LOC108985986, LOC108992307, LOC109009455, LOC109014320
ELYS-like domain, and Response to freezing: LOC108981042, LOC108989934, LOC108994350, LOC109000346, LOC109001857
Post-translational protein targeting to membrane, translocation, and STE20-related kinase adapter protein alpha/beta-like: LOC108985864, LOC108990040, LOC108990556, LOC108992816, LOC108993778, LOC108994290, LOC108997111, LOC108998739, LOC108998888, LOC109005635, LOC109005819, LOC109007242, LOC109010040, LOC109011334, LOC109011536, LOC109011539, LOC109012060, LOC109015981
Mostly uncharacterized, incl. Phosphoenolpyruvate carboxykinase, N-terminal, and Spen paralogue and orthologue SPOC, C-terminal: LOC108979079, LOC108992112, LOC108993000, LOC108995656, LOC109000459, LOC109000460, LOC109000461, LOC109000463, LOC109006754, LOC109008401, LOC109012411, LOC109012740, LOC109018785
Mixed, incl. Phosphoenolpyruvate carboxykinase, N-terminal, and Spen paralogue and orthologue SPOC, C-terminal: LOC108992112, LOC108995656, LOC109000459, LOC109000460, LOC109012411, LOC109012740, LOC109018785
Mixed, incl. MEI2-like, RNA recognition motif 1, and Domain of unknown function DUF1664: LOC108979894, LOC108997359, LOC109001006, LOC109006725, LOC109012654, LOC109021433
Mostly uncharacterized, incl. Protein of unknown function (DUF724), and Mannan synthase activity: LOC108981955, LOC108982042, LOC108982791, LOC108983059, LOC108983121, LOC108984905, LOC108987658, LOC108992343, LOC108992737, LOC108992735, LOC108992751, LOC108993698, LOC108993735, LOC108994678, LOC108995336, LOC108995335, LOC108996474, LOC108997656, LOC108997674, LOC109000258, LOC109000987, LOC109002058, LOC109002087, LOC109003489, LOC109003908, LOC109004139, LOC109004789, LOC109004947, LOC109007602, LOC109007867, LOC109010592, LOC109011488, LOC109014231, LOC109014374, LOC109014501, LOC109014966, LOC109016567, LOC109017091, LOC109018080, LOC109018146, LOC109018707
